Solute transport > carrier-mediated transport > CPA superfamily > CPA-1 family > proton:cation antiporter (NHX)
Beta vulgaris, MapMan bin assignment (PLAZA 5.0)

Identifier: 24.2.8.1.1
Parent bin: Solute transport > carrier-mediated transport > CPA superfamily > CPA-1 family

Genes assigned to this bin (4):
EL10Ac1g00576, EL10Ac4g07641, EL10Ac4g09301, EL10Ac9g22942
